Organism: Camelina sativa
Source: PlantRegMap
Method: promoter motif matches that lie in conserved elements or pass the FunTFBS conservation filter

Targets with a functional binding site (FunTFBS) (22):
Csa03g025280, Csa04g033740, Csa04g038940, Csa05g012980, Csa06g053510, Csa09g041330, Csa09g041340, Csa09g061260, Csa11g005700, Csa13g006350, Csa13g006360, Csa13g044950, Csa13g044960, Csa15g014660, Csa15g025130, Csa16g039540, Csa16g039900, Csa16g041960, Csa17g001470, Csa17g031150, Csa18g030680, Csa18g030690

Regulon: Csa09g075270 targets
